Organism: Salvia bowleyana
Source: MapMan bin assignment (PLAZA 5.0)

Factor (4):
SalBow4G2625, SalBow5G0055, SalBow6G2887, SalBow6G5986

Factor (2):
SalBow5G4668, SalBow6G6960

Factor (2):
SalBow6G0720, SalBow5G4945

Factor (5):
SalBow2G0815, SalBow5G2514, SalBow1G7101, SalBow1G5580, SalBow8G0913

MapMan bin: Protein biosynthesis > organelle machinery > translation elongation
Identifier: 17.7.4
Parent bin: Protein biosynthesis > organelle machinery
Child terms with annotated genes: Protein biosynthesis > organelle machinery > translation elongation > elongation factor (EF-Tu) (4); Protein biosynthesis > organelle machinery > translation elongation > elongation factor (EF-Ts) (2); Protein biosynthesis > organelle machinery > translation elongation > elongation factor (EF-G) (2); Protein biosynthesis > organelle machinery > translation elongation > elongation factor (EF-P) (5)
